A KEGG organism pathway
Organism: Dipodomys merriami (Merriam's kangaroo rat) (Eukaryotes > Animals > Mammals > Rodents)
The steps and any description are KEGG's general ones. This genome's genes are matched to them by orthology.
Only part of this genome's gene assignments is listed here.

[Interactions and regulation (reference wiring, genes placed by orthology)]
  GDP binds Hras group (Hras, Kras, Nras, Mras, Rras, Rras2, 138818570 [HRAS], 138834094 [RRAS2]).
  Nf1 activates Hras group.
  Hras group activates Rassf1/138807686 [RASSF1], Rassf5, Tiam1, Pik3ca group (Pik3ca, Pik3cb, Pik3cd, Pik3r3, Pik3r2, Pik3r1, 138827160 [PIK3CA_B_D]), Afdn, 138824822 [RAF1], Ralgds/138831822 [RALGDS], Rgl1, Rgl2, Plce1/138836079 [PLCE] and Ralbp1.
  Hras group inhibits Rapgef5.
  Rassf5 activates Stk4.
  Rassf1/138807686 [RASSF1] activates Stk4 and Tiam1.
  Rassf1/138807686 [RASSF1] binds Rassf5.
  Stk4 binds Stk4.
  Tiam1 activates Rac1/Rac2/Rac3.
  Rac1/Rac2/Rac3 activates Pak1 group (Pak1, Pak2, Pak3, Pak5, Pak6).
  Pik3ca group activates Rac1/Rac2/Rac3.
  Pik3ca group activates Phosphatidylinositol-3,4,5-trisphosphate.
  Phosphatidylinositol-3,4,5-trisphosphate activates Tiam1 and Akt3/138811222 [AKT].
  Akt3/138811222 [AKT] activates Ikbkg/Chuk/Ikbkb.
  Akt3/138811222 [AKT] inhibits Foxo4.
  Akt3/138811222 [AKT] inhibits Ralgapa2 group (Ralgapa2, Ralgapa1, Ralgapb, 138816364 [RALGAPB]) by phosphorylation.
  Ikbkg/Chuk/Ikbkb activates Nfkb1/138818806 [RELA].
  Ralgapa2 group inhibits Rala/Ralb.
  Rala/Ralb activates Mapk9/Mapk10/Mapk8, Exoc2, Pld1/Pld2 and Ralbp1.
  Exoc2 activates Tbk1.
  Ralbp1 activates Cdc42 and Rac1/Rac2/Rac3.
  Cdc42 activates Mapk9/Mapk10/Mapk8.
  Foxo4 activates 138818231 [TNFSF6]/138819730 [TNFSF6].
  Rgl2 activates Rala/Ralb.
  Rgl1 activates Rala/Ralb.
  Ralgds/138831822 [RALGDS] activates Rala/Ralb.
  138824822 [RAF1] activates Map2k1 by phosphorylation.
  Map2k1 activates Mapk1/138841723 [ERK] by phosphorylation.
  Mapk1/138841723 [ERK] activates Pla1a group (Pla1a, Pla2g3, Pla2g10, Pla2g12b, Pla2g12a, Pla2g2f, Pla2g2d, Pla2g5, Pla2g2e, Pla2g4d, Pla2g4b, Pla2g4e, Pla2g4f, Pla2g4a, Pla2g6, 138808523 [PLA2G], 138825547 [PLA2G], 138829811 [PLA2G], 138812174 [PLA2G4], 138812559 [PLA2G4]), Elk1 and Ets1/Ets2.
  Rapgef5 activates Rap1a/Rap1b.
  Plce1/138836079 [PLCE] activates Diacylglycerol and D-myo-Inositol 1,4,5-trisphosphate.
  Diacylglycerol activates Prkca/Prkcb/Prkcg.
  Ralbp1 activates Arf6/138839103 [ARF6].
  Arf6/138839103 [ARF6] activates Rac1.
  Rasa1 group (Rasa1, Rasa2, Rasa4b, Syngap1, 138813947 [RASA3], 138817559 [RASA3]) activates Hras group.
  Egf group (Egf, Tgfa, Fgf1, Fgf2, Fgf8, Fgf9, Fgf6, Fgf22, Fgf3, Fgf5, Fgf20, Fgf17, Fgf16, Fgf10, Fgf23, Ngf, Bdnf, Ntf3, Ntf4, Ins, Igf1, Igf2, Pdgfa, Pdgfb, Pdgfc, Csf1, Kitlg, Flt3lg, Vegfa, Vegfb, Pgf, Vegfc, Vegfd, Hgf, Angpt1, Angpt2, Angpt4, Efna2, Efna5, 138804120 [FGF], 138815878 [FGF], 138821403 [FGF], 138821422 [FGF], 138841531 [FGF], 138821387 [PDGFC_D], 138838829 [PDGFC_D], 138806843 [VEGFB], 138815494 [EFNA], 138815496 [EFNA], 138821445 [EFNA], 138821447 [EFNA]) activates Egfr group (Egfr, Fgfr1, Fgfr2, Fgfr3, Fgfr4, Ngfr, Ntrk1, Ntrk2, Insr, Igf1r, Pdgfra, Pdgfrb, Csf1r, Kit, Flt3, Flt1, Flt4, Kdr, Met, Tek, Epha2, 138840241 [FLT1], 138819775 [FLT4], 138814808 [EPHA2]).
  Egfr group activates Shc2/Shc3.
  Shc2/Shc3 binds Grb2.
  Grb2 binds Gab1/Gab2.
  Grb2 activates Sos1/Sos2.
  Sos1/Sos2 activates Hras group.
  Htr7 activates Gnb1 group (Gnb1, Gnb2, Gnb5, Gng4, Gng10, Gng11, Gng13, Gngt1, Gngt2, 138807589 [GNG7], 138831576 [GNG10], 138808824 [GNG12], 138817657 [GNG12], 138825294 [GNG13]).
  Htr7 indirectly activates 3',5'-Cyclic AMP and Calcium cation.
  3',5'-Cyclic AMP activates Prkaca/Prkacb.
  Prkaca/Prkacb activates Rasgrf1/Rasgrf2/138807212 [RASGRF2] by phosphorylation.
  Rasgrf1/Rasgrf2/138807212 [RASGRF2] activates Hras group.
  Gnb1 group activates Rasgrf1/Rasgrf2/138807212 [RASGRF2].
  Calcium cation activates Calml5 group (Calml5, Calm2, Calm1, 138812888 [CALM]).
  Calml5 group activates Rasgrf1/Rasgrf2/138807212 [RASGRF2].
  Plcg1 activates Diacylglycerol.
  Diacylglycerol indirectly activates Rasgrp1/Rasgrp3.
  Rasgrp1/Rasgrp3 activates Hras group.
  GTP binds Hras group.
  Shoc2 binds Hras group and 138824822 [RAF1].
  Sos1/Sos2 activates Kras group (Hras, Kras, Nras, 138818570 [HRAS]) and Mras.
  Mras activates Rassf5, Pik3ca group, Afdn and Rapgef5.
  Kras group activates Rassf5, Tiam1, Pik3ca group, Afdn, 138824822 [RAF1], Ralgds/138831822 [RALGDS] and Plce1/138836079 [PLCE].
  Rasgrp1/Rasgrp3 activates Kras group.
  Rasgrf1 activates Kras group, Mras and Rras.
  Rras activates Rassf5, Pik3ca group, 138824822 [RAF1], Ralgds/138831822 [RALGDS], Plce1/138836079 [PLCE] and Ralbp1.

[Genes]
  Pik3ca (138806468): phosphatidylinositol-4,5-bisphosphate 3-kinase catalytic subunit alpha/beta/delta [K00922; EC 2.7.1.153]
  Pik3cb (138816015): phosphatidylinositol-4,5-bisphosphate 3-kinase catalytic subunit alpha/beta/delta [K00922; EC 2.7.1.153]
  138827160: phosphatidylinositol-4,5-bisphosphate 3-kinase catalytic subunit alpha/beta/delta [K00922; EC 2.7.1.153]
  Pik3cd (138838149): phosphatidylinositol-4,5-bisphosphate 3-kinase catalytic subunit alpha/beta/delta [K00922; EC 2.7.1.153]
  Pla2g3 (138808503): secretory phospholipase A2 [K01047; EC 3.1.1.4]
  138808523: secretory phospholipase A2 [K01047; EC 3.1.1.4]
  Pla2g10 (138814462): secretory phospholipase A2 [K01047; EC 3.1.1.4]
  138825547: secretory phospholipase A2 [K01047; EC 3.1.1.4]
  Pla2g12b (138825682): secretory phospholipase A2 [K01047; EC 3.1.1.4]
  Pla2g12a (138826989): secretory phospholipase A2 [K01047; EC 3.1.1.4]
  138829811: secretory phospholipase A2 [K01047; EC 3.1.1.4]
  Pla2g2f (138838003): secretory phospholipase A2 [K01047; EC 3.1.1.4]
  Pla2g2d (138838358): secretory phospholipase A2 [K01047; EC 3.1.1.4]
  Pla2g5 (138838361): secretory phospholipase A2 [K01047; EC 3.1.1.4]
  Pla2g2e (138838362): secretory phospholipase A2 [K01047; EC 3.1.1.4]
  Pld1 (138806484): phospholipase D1/2 [K01115; EC 3.1.4.4]
  Pld2 (138813290): phospholipase D1/2 [K01115; EC 3.1.4.4]
  Plcg1 (138805170): phosphatidylinositol phospholipase C, gamma-1 [K01116; EC 3.1.4.11]
  Calml5 (138806203): calmodulin-like protein 5 [K02183]
  138812888: calmodulin-1 [K02183]
  Calm2 (138829260): calmodulin-2 isoform X1 [K02183]
  Calm1 (138831492): calmodulin-1 [K02183]
  Nfkb1 (138826947): nuclear factor NF-kappa-B p105 subunit [K02580]
  Ngf (138816578): (RefSeq) beta-nerve growth factor [K02582]
  Ngfr (138831140): (RefSeq) tumor necrosis factor receptor superfamily member 16 isoform X1 [K02583]
  Pik3r3 (138803392): phosphoinositide-3-kinase regulatory subunit alpha/beta/delta [K02649]
  Pik3r2 (138817677): phosphoinositide-3-kinase regulatory subunit alpha/beta/delta [K02649]
  Pik3r1 (138832963): phosphoinositide-3-kinase regulatory subunit alpha/beta/delta [K02649]
  Prkca (138807392): classical protein kinase C alpha type [K02677; EC 2.7.11.13]
  Ets1 (138838882): C-ets-1 [K02678]
  Hras (138813003): GTPase HRas [K02833]
  138818570: GTPase HRas [K02833]
  Sos1 (138829216): son of sevenless [K03099]
  Sos2 (138830886): son of sevenless [K03099]
  Ntrk1 (138805428): neurotrophic tyrosine kinase receptor type 1 [K03176; EC 2.7.10.1]
  Htr7 (138826117): 5-hydroxytryptamine receptor 7 [K04163]
  Prkaca (138813751): protein kinase A [K04345; EC 2.7.11.11]
  Prkacb (138817048): protein kinase A [K04345; EC 2.7.11.11]
  138808824: putative guanine nucleotide-binding protein G(I)/G(S)/G(O) subunit gamma-14 [K04347]
  138817657: putative guanine nucleotide-binding protein G(I)/G(S)/G(O) subunit gamma-14 [K04347]
  Rasgrf1 (138841860): Ras-specific guanine nucleotide-releasing factor 1 [K04349]
  Rasgrp1 (138816186): RAS guanyl-releasing protein 1 [K04350]
  Rasa1 (138832906): Ras GTPase-activating protein 1 [K04352]
  Rap1a (138816509): Ras-related protein Rap-1A [K04353]
  Bdnf (138834028): (RefSeq) brain-derived neurotrophic factor isoform X1 [K04355]
  Ntf3 (138821915): (RefSeq) neurotrophin-3 [K04356]
  Egf (138826992): (RefSeq) pro-epidermal growth factor [K04357]
  138804120: fibroblast growth factor 7 [K04358]
  Fgf8 (138807841): (RefSeq) fibroblast growth factor 8 isoform X1 [K04358]
  Fgf9 (138814166): (RefSeq) fibroblast growth factor 9 [K04358]
  138815878: fibroblast growth factor 7 [K04358]
  Fgf6 (138816326): (RefSeq) fibroblast growth factor 6 [K04358]
  Fgf22 (138817638): (RefSeq) fibroblast growth factor 22 [K04358]
  Fgf3 (138818630): (RefSeq) fibroblast growth factor 3 [K04358]
  Fgf5 (138820621): (RefSeq) fibroblast growth factor 5 [K04358]
  138821403: fibroblast growth factor 18-like [K04358]
  138821422: fibroblast growth factor 18-like [K04358]
  Fgf20 (138823023): (RefSeq) fibroblast growth factor 20 [K04358]
  Fgf17 (138823064): (RefSeq) fibroblast growth factor 17 isoform X1 [K04358]
  Fgf16 (138839496): (RefSeq) fibroblast growth factor 16 [K04358]
  Fgf10 (138840774): (RefSeq) fibroblast growth factor 10 [K04358]
  138841531: fibroblast growth factor 8 isoform X1 [K04358]
  Pdgfa (138834722): (RefSeq) platelet-derived growth factor subunit A isoform X1 [K04359]
  Ntrk2 (138836866): neurotrophic tyrosine kinase receptor type 2 [K04360; EC 2.7.10.1]
  Egfr (138809444): epidermal growth factor receptor [K04361; EC 2.7.10.1]
  Fgfr1 (138823161): fibroblast growth factor receptor 1 [K04362; EC 2.7.10.1]
  Pdgfra (138820902): platelet-derived growth factor receptor alpha [K04363; EC 2.7.10.1]
  Grb2 (138807343): growth factor receptor-bound protein 2 [K04364]
  138824822: RAF proto-oncogene serine/threonine-protein kinase isoform X1 [K04366; EC 2.7.11.1]
  Map2k1 (138808865): mitogen-activated protein kinase kinase 1 [K04368; EC 2.7.12.2]
  Mapk1 (138808266): mitogen-activated protein kinase 1 [K04371; EC 2.7.11.24]
  138841723: mitogen-activated protein kinase 3 [K04371; EC 2.7.11.24]
  Elk1 (138840375): ETS domain-containing protein Elk-1 [K04375]
  138818231: tumor necrosis factor ligand superfamily member 6-like [K04389]
  138819730: tumor necrosis factor ligand superfamily member 6-like [K04389]
  Rac1 (138834790): Ras-related C3 botulinum toxin substrate 1 [K04392]
  Cdc42 (138838333): cell division control protein 42 [K04393]
  Pak1 (138836372): p21-activated kinase 1 [K04409; EC 2.7.11.1]
  Pak2 (138832253): p21-activated kinase 2 [K04410; EC 2.7.11.1]
  Stk4 (138805201): serine/threonine kinase 4 [K04411]
  Mapk9 (138807956): mitogen-activated protein kinase 8/9/10 (c-Jun N-terminal kinase) [K04440; EC 2.7.11.24]
  Mapk10 (138820600): mitogen-activated protein kinase 8/9/10 (c-Jun N-terminal kinase) [K04440; EC 2.7.11.24]
  Mapk8 (138825964): mitogen-activated protein kinase 8/9/10 (c-Jun N-terminal kinase) [K04440; EC 2.7.11.24]
  138811222: RAC-beta serine/threonine-protein kinase [K04456; EC 2.7.11.1]
  Akt3 (138841229): RAC-gamma serine/threonine-protein kinase isoform X1 [K04456; EC 2.7.11.1]
  Chuk (138809011): inhibitor of nuclear factor kappa-B kinase subunit alpha [K04467; EC 2.7.11.10]
  Ins (138818692): (RefSeq) insulin [K04526]
  Insr (138813844): insulin receptor [K04527; EC 2.7.10.1]
  Gnb1 (138838063): guanine nucleotide-binding protein G(I)/G(S)/G(T) subunit beta-1 [K04536]
  Gnb2 (138804808): guanine nucleotide-binding protein G(I)/G(S)/G(T) subunit beta-2 [K04537]
  Gnb5 (138808994): guanine nucleotide-binding protein subunit beta-5 [K04539]
  Gng4 (138810809): guanine nucleotide-binding protein G(I)/G(S)/G(O) subunit gamma-4 [K04541]
  138807589: guanine nucleotide-binding protein G(I)/G(S)/G(O) subunit gamma-7 [K04543]
  Gng10 (138819993): guanine nucleotide-binding protein G(I)/G(S)/G(O) subunit gamma-10 [K04545]
  138831576: guanine nucleotide-binding protein G(I)/G(S)/G(O) subunit gamma-10 [K04545]
  Gng11 (138809686): guanine nucleotide-binding protein G(I)/G(S)/G(O) subunit gamma-11 [K04546]
  138825294: guanine nucleotide-binding protein G(I)/G(S)/G(O) subunit gamma-13 [K04547]
  Gng13 (138825300): guanine nucleotide-binding protein G(I)/G(S)/G(O) subunit gamma-13 [K04547]
  Gngt1 (138810096): guanine nucleotide-binding protein G(T) subunit gamma-T1 [K04548]
  Gngt2 (138831136): guanine nucleotide-binding protein G(I)/G(S)/G(O) subunit gamma-T2 [K04549]
  Bcl2l1 (138816860): (RefSeq) bcl-2-like protein 1 [K04570]
  138818806: transcription factor p65 isoform X1 [K04735]
  Igf1r (138842038): insulin-like growth factor 1 receptor [K05087; EC 2.7.10.1]
  Pdgfrb (138837498): platelet-derived growth factor receptor beta [K05089; EC 2.7.10.1]
  Csf1r (138837497): macrophage colony-stimulating factor 1 receptor [K05090; EC 2.7.10.1]
  Kit (138821009): proto-oncogene tyrosine-protein kinase Kit [K05091; EC 2.7.10.1]
  Flt3 (138813550): fms-related tyrosine kinase 3 [K05092; EC 2.7.10.1]
  Fgfr2 (138803946): fibroblast growth factor receptor 2 [K05093; EC 2.7.10.1]
  Fgfr3 (138826506): fibroblast growth factor receptor 3 [K05094; EC 2.7.10.1]
  Fgfr4 (138837589): fibroblast growth factor receptor 4 [K05095; EC 2.7.10.1]
  Flt1 (138814136): FMS-like tyrosine kinase 1 [K05096; EC 2.7.10.1]
  138840241: FMS-like tyrosine kinase 1 [K05096; EC 2.7.10.1]
  Flt4 (138807960): FMS-like tyrosine kinase 4 [K05097; EC 2.7.10.1]
  138819775: FMS-like tyrosine kinase 4 [K05097; EC 2.7.10.1]
  Kdr (138820897): kinase insert domain protein receptor [K05098; EC 2.7.10.1]
  Met (138809734): proto-oncogene tyrosine-protein kinase Met [K05099; EC 2.7.10.1]
  138814808: Eph receptor A2 [K05103; EC 2.7.10.1]
  Epha2 (138838398): Eph receptor A2 [K05103; EC 2.7.10.1]
  Tek (138817705): endothelial-specific receptor tyrosine kinase [K05121; EC 2.7.10.1]
  Grin1 (138822340): glutamate receptor ionotropic, NMDA 1 [K05208]
  Grin2a (138814544): glutamate receptor ionotropic, NMDA 2A [K05209]
  Tbk1 (138803879): TANK-binding kinase 1 [K05410; EC 2.7.11.10]
  Vegfa (138828031): (RefSeq) vascular endothelial growth factor A, long form isoform X1 [K05448]
  Vegfc (138823274): (RefSeq) vascular endothelial growth factor C [K05449]
  Vegfd (138840478): (RefSeq) vascular endothelial growth factor D [K05449]
  Pdgfc (138820620): (RefSeq) platelet-derived growth factor C isoform X1 [K05450]
  138821387: platelet-derived growth factor D isoform X1 [K05450]
  138838829: platelet-derived growth factor D isoform X1 [K05450]
  Csf1 (138816478): (RefSeq) macrophage colony-stimulating factor 1 isoform X1 [K05453]
  Flt3lg (138812793): (RefSeq) fms-related tyrosine kinase 3 ligand isoform X1 [K05454]
  Igf1 (138806022): (RefSeq) insulin-like growth factor I isoform X1 [K05459]
  Hgf (138809623): (RefSeq) hepatocyte growth factor isoform X1 [K05460]
  Kitlg (138804997): (RefSeq) kit ligand isoform X1 [K05461]
  138815494: ephrin-A3 isoform X1 [K05462]
  138815496: ephrin-A1-like [K05462]
  Efna2 (138817826): (RefSeq) ephrin-A2 [K05462]
  138821445: ephrin-A1-like [K05462]
  138821447: ephrin-A3 isoform X1 [K05462]
  Efna5 (138837341): (RefSeq) ephrin-A5 isoform X1 [K05462]
  Angpt1 (138805939): (RefSeq) angiopoietin-1 isoform X1 [K05465]
  Angpt2 (138823439): (RefSeq) angiopoietin-2 [K05466]
  Angpt4 (138816830): (RefSeq) angiopoietin-4 [K05467]
  Afdn (138819081): afadin [K05702]
  Tiam1 (138832477): T-lymphoma invasion and metastasis-inducing protein 1 [K05731]
  Pak3 (138840124): p21-activated kinase 3 [K05733; EC 2.7.11.1]
  Pak6 (138816200): p21-activated kinase 6 [K05735; EC 2.7.11.1]
  Pak5 (138816726): p21-activated kinase 5 [K05736; EC 2.7.11.1]
  Plce1 (138826145): phosphatidylinositol phospholipase C, epsilon [K05860; EC 3.1.4.11]
  138836079: phosphatidylinositol phospholipase C, epsilon [K05860; EC 3.1.4.11]
  Abl1 (138822226): abelson tyrosine-protein kinase 1 [K06619; EC 2.7.10.2]
  Ikbkb (138823137): inhibitor of nuclear factor kappa-B kinase subunit beta [K07209; EC 2.7.11.10]
  Ikbkg (138839958): inhibitor of nuclear factor kappa-B kinase subunit gamma [K07210]
  Zap70 (138804288): tyrosine-protein kinase ZAP-70 [K07360; EC 2.7.10.2]
  138807808: tyrosine-protein kinase ZAP-70 [K07360; EC 2.7.10.2]
  Kras (138820008): GTPase KRas [K07827]
  Nras (138816569): GTPase NRas [K07828]
  Rras (138812785): Ras-related protein R-Ras [K07829]
  Rras2 (138825055): Ras-related protein R-Ras2 [K07830]
  138834094: Ras-related protein R-Ras2 [K07830]
  Mras (138816014): Ras-related protein M-Ras [K07831]
  Rala (138810985): Ras-related protein Ral-A [K07834]
  Ralb (138826639): Ras-related protein Ral-B [K07835]
  Rap1b (138804094): ras-related protein Rap-1b [K07836]
  Rac2 (138811710): Ras-related C3 botulinum toxin substrate 2 [K07860]
  Rac3 (138833207): Ras-related C3 botulinum toxin substrate 3 [K07861]
  Rab5a (138824669): Ras-related protein Rab-5A [K07887]
  Rab5b (138841804): Ras-related protein Rab-5B [K07888]
  Rab5c (138831003): Ras-related protein Rab-5C [K07889]
  Arf6 (138830864): ADP-ribosylation factor 6 [K07941]
  138839103: ADP-ribosylation factor 6 [K07941]
  Rassf5 (138841111): Ras association domain-containing protein 5 [K08015]
  Rapgef5 (138809518): Rap guanine nucleotide exchange factor 5 [K08019]
  Nf1 (138830683): neurofibromin 1 [K08052]
  Rasa2 (138816033): Ras GTPase-activating protein 2 [K08053]
  Gab2 (138836358): GRB2-associated-binding protein 2 [K08091]
  Ralgds (138822249): ral guanine nucleotide dissociation stimulator isoform X1 [K08732]
  138831822: ral guanine nucleotide dissociation stimulator-like [K08732]
  Ralbp1 (138832153): RalA-binding protein 1 [K08773]
  Tgfa (138804594): (RefSeq) protransforming growth factor alpha [K08774]
  Abl2 (138835801): abelson tyrosine-protein kinase 2 [K08887; EC 2.7.10.2]
  Gab1 (138826844): GRB2-associated-binding protein 1 [K09593]
  138807686: Ras association domain-containing protein 1 [K09850]
  Rassf1 (138815935): Ras association domain-containing protein 1 [K09850]
  138807212: Ras-specific guanine nucleotide-releasing factor 2 [K12326]
  Rasgrf2 (138832920): Ras-specific guanine nucleotide-releasing factor 2 [K12326]
  Foxo4 (138840270): forkhead box protein O4 [K12358]
  Rasgrp3 (138829190): RAS guanyl-releasing protein 3 [K12362]
  138813947: ras GTPase-activating protein 3-like isoform X1 [K12380]
  138817559: ras GTPase-activating protein 3 isoform X1 [K12380]
  Ntf4 (138812810): (RefSeq) neurotrophin-4 [K12457]
  Pla1a (138832333): phosphatidylserine sn-1 acylhydrolase [K13618; EC 3.1.1.111]
  Igf2 (138818684): (RefSeq) insulin-like growth factor II isoform X1 [K13769]
  Ksr1 (138830508): kinase suppressor of Ras 1 [K14958]
  138812174: cytosolic phospholipase A2 [K16342; EC 3.1.1.4]
  138812559: cytosolic phospholipase A2 [K16342; EC 3.1.1.4]
  Pla2g4d (138816133): cytosolic phospholipase A2 [K16342; EC 3.1.1.4]
  Pla2g4b (138816149): cytosolic phospholipase A2 [K16342; EC 3.1.1.4]
  Pla2g4e (138816244): cytosolic phospholipase A2 [K16342; EC 3.1.1.4]
  Pla2g4f (138816246): cytosolic phospholipase A2 [K16342; EC 3.1.1.4]
  Pla2g4a (138835735): cytosolic phospholipase A2 [K16342; EC 3.1.1.4]
  Pla2g6 (138811739): calcium-independent phospholipase A2 [K16343; EC 3.1.1.4]
  138806843: vascular endothelial growth factor B isoform X1 [K16858]
  Vegfb (138824256): (RefSeq) vascular endothelial growth factor B isoform X1 [K16858]
  Pgf (138805715): (RefSeq) placenta growth factor isoform X1 [K16859]
  Pdgfb (138811756): (RefSeq) platelet-derived growth factor subunit B [K17386]
  Shc2 (138817867): SHC-transforming protein 2 [K17447]
  Shc3 (138834710): SHC-transforming protein 3 [K17448]
  Rasa4b (138834861): Ras GTPase-activating protein 4 [K17630]
  Syngap1 (138828161): Ras/Rap GTPase-activating protein SynGAP [K17631]
  Rgl1 (138835760): ral guanine nucleotide dissociation stimulator-like 1 [K17635]
  Rgl2 (138828166): ral guanine nucleotide dissociation stimulator-like 2 [K17636]
  Exoc2 (138828500): exocyst complex component 2 [K17637]
  Fgf1 (138837459): (RefSeq) fibroblast growth factor 1 isoform X1 [K18496]
  Fgf2 (138827034): (RefSeq) fibroblast growth factor 2 [K18497]
  138807776: kinase suppressor of Ras 2 isoform X1 [K18529; EC 2.7.11.1]
  Shoc2 (138803871): leucine-rich repeat protein SHOC2 [K19613]
  Prkcb (138815053): classical protein kinase C beta type [K19662; EC 2.7.11.13]
  Prkcg (138812658): classical protein kinase C gamma type [K19663; EC 2.7.11.13]
  Ets2 (138832538): C-ets-2 [K21932]
  Fgf23 (138816342): (RefSeq) fibroblast growth factor 23 [K22428]
  Ralgapa2 (138816674): Ral GTPase-activating protein subunit alpha [K25768]
  Ralgapa1 (138830290): Ral GTPase-activating protein subunit alpha [K25768]
  Ralgapb (138804066): Ral GTPase-activating protein subunit beta [K25769]
  138816364: Ral GTPase-activating protein subunit beta [K25769]

This pathway is Ras signaling pathway - Dipodomys merriami (Merriam's kangaroo rat).
KEGG pathway dmer04014
Class: Environmental Information Processing > Signal transduction
